EMBL GEMs Legionella oakridgensis ATCC 33761 DSM 21215 ATCC 33761 DSM 21215 OR 10: Glycolysis / Gluconeogenesis
Organism: Legionella oakridgensis ATCC 33761 DSM 21215 ATCC 33761 DSM 21215 OR 10
9 reactions and 13 genes.
The model file names no subsystems; reactions are grouped by the subsystem or pathway that their identifiers have in BiGG, VMH, KEGG or MetaCyc, so a group may be only a fragment of its pathway.

- D-Glycerate 2-phosphate <=> H2O + Phosphoenolpyruvate in the cytosol. Enolase (EC 4.2.1.11), encoded by WP_025386518.1.
- ADP + H+ + Phosphoenolpyruvate => ATP + Pyruvate in the cytosol. Pyruvate kinase (EC 2.7.1.40), encoded by WP_025384734.1 or WP_025385414.1.
- CoA + NAD+ + Pyruvate => Acetyl-CoA + CO2 + NADH in the cytosol. Pyruvate dehydrogenase (EC 2.3.1.12), encoded by WP_025385892.1 and WP_025385894.1 and WP_042239290.1.
- ATP + H2O + Pyruvate => AMP + 2 H+ + Phosphoenolpyruvate + Phosphate in the cytosol. Phosphoenolpyruvate synthase (EC 2.7.9.2), encoded by WP_025385464.1.
- D-Glucose 6-phosphate <=> D-Fructose 6-phosphate in the cytosol. Glucose-6-phosphate isomerase (EC 5.3.1.9), encoded by WP_025385388.1.
- D-Glycerate 2-phosphate <=> 3-Phospho-D-glycerate in the cytosol. Phosphoglycerate mutase (EC 5.4.2.12), encoded by WP_025386305.1 or WP_025386431.1.
- 3-Phospho-D-glycerate + ATP <=> 3-Phospho-D-glyceroyl phosphate + ADP in the cytosol. Phosphoglycerate kinase (EC 2.7.2.3), encoded by WP_025384735.1.
- Glyceraldehyde 3-phosphate + NAD+ + Phosphate <=> 3-Phospho-D-glyceroyl phosphate + H+ + NADH in the cytosol. Glyceraldehyde-3-phosphate dehydrogenase (EC 1.2.1.59), encoded by WP_025384736.1.
- Dihydroxyacetone phosphate <=> Glyceraldehyde 3-phosphate in the cytosol. Triose-phosphate isomerase (EC 5.3.1.1), encoded by WP_025386584.1.

Genes: WP_025386518.1, WP_025384736.1, WP_025385892.1, WP_025385894.1, WP_042239290.1, WP_025385388.1, WP_025384735.1, WP_025386305.1, WP_025386431.1, WP_025385464.1, WP_025384734.1, WP_025385414.1, WP_025386584.1